# Starch and sucrose metabolism - Pseudomonas juntendi
KEGG pathway pju00500
Organism: Pseudomonas juntendi (Prokaryotes > Bacteria > other Gammaproteobacteria > Pseudomonas)
Projected from a reference pathway through KEGG orthologs, so not all of it need apply to this organism.
Class: Metabolism > Carbohydrate metabolism

## Trehalose biosynthesis, D-glucose-1P => trehalose (module M00565, partly present)
(1) D-Glucose 1-phosphate => ADP-glucose. Reaction R00948. No gene is listed for this step.
(2) ADP-glucose => Amylose. ADP-glucose + Amylose <=> ADP + Amylose (R02421, EC 2.4.1.21). Catalysed by starch synthase: glgA (L1P09_09015).
(3) Amylose <=> Starch (R02110, EC 2.4.1.18). Catalysed by 1,4-alpha-glucan branching enzyme: glgB (L1P09_08980).
(4) Starch => Maltodextrin. Starch + n H2O <=> (n+1) Maltodextrin (R11261, EC 3.2.1.68). Catalysed by isoamylase: glgX (L1P09_08990).
(5) Maltodextrin <=> 1-alpha-D-[(1->4)-alpha-D-Glucosyl](n-1)-alpha-D-glucopyranoside (R01824, EC 5.4.99.15). Catalysed by (1->4)-alpha-D-glucan 1-alpha-D-glucosylmutase: L1P09_09000.
(6) 1-alpha-D-[(1->4)-alpha-D-Glucosyl](n-1)-alpha-D-glucopyranoside => alpha,alpha-Trehalose. 1-alpha-D-[(1->4)-alpha-D-Glucosyl](n-1)-alpha-D-glucopyranoside + H2O <=> alpha,alpha-Trehalose + Maltodextrin (R11256, EC 3.2.1.141). Catalysed by maltooligosyltrehalose trehalohydrolase: treZ (L1P09_09010).

## Glycogen degradation, glycogen => glucose-6P (module M00855, partly present)
(1) Starch => D-Glucose 1-phosphate. Starch + Orthophosphate <=> Amylose + D-Glucose 1-phosphate (R02111, EC 2.4.1.1). Catalysed by glycogen phosphorylase: L1P09_23375; 4-alpha-glucanotransferase: malQ (L1P09_09005).
(2) D-Glucose 1-phosphate <=> D-Glucose 6-phosphate (R08639, EC 5.4.2.2). Catalysed by phosphoglucomutase: pgm (L1P09_14490); phosphomannomutase / phosphoglucomutase: L1P09_06165, L1P09_24680.

## Further reactions
  D-Glucose 1-phosphate => UDP-glucose. UTP + D-Glucose 1-phosphate <=> Diphosphate + UDP-glucose (R00289, EC 2.7.7.9). Catalysed by UTP--glucose-1-phosphate uridylyltransferase: galU (L1P09_15125).
  D-Glucose => D-Glucose 6-phosphate. ATP + D-Glucose <=> ADP + D-Glucose 6-phosphate (R00299, EC 2.7.1.2). Catalysed by glucokinase: L1P09_04655.
  D-Glucose 6-phosphate <=> D-Fructose 6-phosphate (R00771, EC 5.3.1.9). Catalysed by glucose-6-phosphate isomerase: pgi (L1P09_21610).
  alpha-Maltose 1-phosphate => Amylose. alpha-Maltose 1-phosphate + Amylose(n) <=> Orthophosphate + Amylose(n+2) (R09994, EC 2.4.99.16). Catalysed by starch synthase (maltosyl-transferring): L1P09_08970.
  Cellobiose => D-Glucose. Cellobiose + H2O <=> 2 D-Glucose (R00306, EC 3.2.1.21). Catalysed by beta-glucosidase: bglX (L1P09_20100).
  Cellodextrin => Cellobiose + D-Glucose. Cellodextrin + (n-2) H2O <=> (n-2) D-Glucose + Cellobiose (R02887, EC 3.2.1.21). Catalysed by beta-glucosidase: bglX.
  Starch <=> Dextrin + Maltose (R02112, EC 3.2.1.1). Catalysed by maltose alpha-D-glucosyltransferase / alpha-amylase: treS (L1P09_08975).
  Maltose <=> alpha,alpha-Trehalose (R01557, EC 5.4.99.16). Catalysed by maltose alpha-D-glucosyltransferase / alpha-amylase: treS.
  Maltose => D-Glucose + Amylose. Amylose + n D-Glucose <=> n Maltose (R05196, EC 2.4.1.25). Catalysed by 4-alpha-glucanotransferase: malQ.
  Maltodextrin => Maltose. Maltodextrin + H2O <=> Maltose (R11262, EC 3.2.1.1). Catalysed by maltose alpha-D-glucosyltransferase / alpha-amylase: treS.
  beta-D-Glucoside => D-Glucose. beta-D-Glucoside + H2O <=> D-Glucose + ROH (R03527, EC 3.2.1.21). Catalysed by beta-glucosidase: bglX.
